D-alanine biosynthesis in Luteimonas aestuarii

Class: Amino-acid biosynthesis. Proteins placed by automatic annotation (unreviewed entries).

Sub-pathway: D-alanine from L-alanine
Step 1 of 1: alanine racemase (EC 5.1.1.1). Genes: alr (E2F46_11025, A0A4R5TQ66)
  L-alanine = D-alanine [RHEA:20249]
